# Glycerophospholipid metabolism - Cellulomonas iranensis
KEGG pathway cira00564
Organism: Cellulomonas iranensis (Prokaryotes > Bacteria > Actinomycetota > Cellulomonas)
Derived from the reference map by orthology, which does not show that the pathway is active here.
Class: Metabolism > Lipid metabolism

## Reactions
- Phosphatidate => CDP-diacylglycerol. CTP + Phosphatidate <=> Diphosphate + CDP-diacylglycerol (R01799, EC 2.7.7.41). Catalysed by phosphatidate cytidylyltransferase: LFM56_02150, LFM56_10800.
- 1,2-Diacyl-sn-glycerol => Phosphatidate. ATP + 1,2-Diacyl-sn-glycerol <=> ADP + Phosphatidate (R02240, EC 2.7.1.107). Catalysed by diacylglycerol kinase (ATP): LFM56_08875.
- sn-Glycero-3-phosphocholine => sn-Glycerol 3-phosphate + Choline. sn-Glycero-3-phosphocholine + H2O <=> Choline + sn-Glycerol 3-phosphate (R01030, EC 3.1.4.46). Catalysed by glycerophosphoryl diester phosphodiesterase: LFM56_00490, LFM56_05835.
- sn-Glycerol 3-phosphate <=> Glycerone phosphate. sn-Glycerol 3-phosphate + NAD+ <=> Glycerone phosphate + NADH + H+ (R00842, EC 1.1.1.94). Catalysed by glycerol-3-phosphate dehydrogenase (NAD(P)+): LFM56_06530.
- 1-Acyl-sn-glycerol 3-phosphate => Phosphatidate. Phosphatidate + CoA <=> 1-Acyl-sn-glycerol 3-phosphate + Acyl-CoA (R02241, EC 2.3.1.51). Catalysed by 1-acyl-sn-glycerol-3-phosphate acyltransferase: LFM56_02155, LFM56_07640, LFM56_08430.
- sn-Glycerol 3-phosphate <=> Glycerone phosphate. sn-Glycerol 3-phosphate + NADP+ <=> Glycerone phosphate + NADPH + H+ (R00844, EC 1.1.1.94). Catalysed by glycerol-3-phosphate dehydrogenase (NAD(P)+): LFM56_06530.
- sn-Glycerol 3-phosphate <=> Glycerone phosphate. sn-Glycerol 3-phosphate + FAD <=> Glycerone phosphate + FADH2 (R00848, EC 1.1.5.3). Catalysed by glycerol-3-phosphate dehydrogenase: LFM56_15685.
- sn-Glycerol 3-phosphate => CDP-glycerol. CTP + sn-Glycerol 3-phosphate <=> Diphosphate + CDP-glycerol (R00856, EC 2.7.7.39). Catalysed by glycerol-3-phosphate cytidylyltransferase: LFM56_13870.
- sn-Glycero-3-phosphoethanolamine => Ethanolamine + sn-Glycerol 3-phosphate. sn-Glycero-3-phosphoethanolamine + H2O <=> Ethanolamine + sn-Glycerol 3-phosphate (R01470, EC 3.1.4.46). Catalysed by glycerophosphoryl diester phosphodiesterase: LFM56_00490, LFM56_05835.
- CDP-diacylglycerol => Phosphatidylglycerophosphate. CDP-diacylglycerol + sn-Glycerol 3-phosphate <=> CMP + Phosphatidylglycerophosphate (R01801, EC 2.7.8.5). Catalysed by CDP-diacylglycerol---glycerol-3-phosphate 3-phosphatidyltransferase: LFM56_02285, pgsA (LFM56_10620).
- CDP-diacylglycerol + Phosphatidylglycerol => Cardiolipin. Phosphatidylglycerol + CDP-diacylglycerol <=> Cardiolipin + CMP (R02030, EC 2.7.8.41). Catalysed by cardiolipin synthase (CMP-forming): LFM56_08735.
